Carbohydrate-active enzymes of one genome, by CAZy family (locus or protein name [GenBank protein]).
Glycoside Hydrolases (GH) in 8 proteins; GlycosylTransferases (GT) in 25 proteins; Carbohydrate Esterases (CE) in 3 proteins; Carbohydrate-Binding Modules (CBM) in 5 proteins

GH18 (2): SYNTR_0154 [QGT98747.1]; SYNTR_0794 [QGT99387.1]
GH23 (1): SYNTR_1583 [QGU00177.1]
GH57 (2): SYNTR_0654 [QGT99247.1]; SYNTR_0653 [QGT99246.1]
GH73 (1): SYNTR_0246 [QGT98839.1]
GH130 (1): SYNTR_1134 [QGT99727.1]
GT2 (5): SYNTR_0004 [QGT98597.1]; SYNTR_1572 (fragment) [QGU00166.1]; SYNTR_0386 [QGT98979.1]; SYNTR_0877 [QGT99470.1]; SYNTR_0878 (fragment) [QGT99471.1]
GT2+GT2 (2): SYNTR_1571 (fragment) [QGU00165.1]; SYNTR_1561 [QGU00155.1]
GT4 (6): SYNTR_1089 [QGT99682.1]; SYNTR_1890 (fragment) [QGU00484.1]; SYNTR_0094 [QGT98687.1]; SYNTR_1896 [QGU00490.1]; SYNTR_1528 [QGU00122.1]; SYNTR_0652 [QGT99245.1]
GT26 (1): SYNTR_2147 [QGU00741.1]
GT28 (1): SYNTR_0543 [QGT99136.1]
GT51 (4): SYNTR_0641 [QGT99234.1]; SYNTR_1115 [QGT99708.1]; SYNTR_0771 [QGT99364.1]; SYNTR_1623 [QGU00217.1]
GT81+GH130 (1): SYNTR_1530 [QGU00124.1]
GT119 (2): SYNTR_0542 [QGT99135.1]; SYNTR_1448 [QGU00042.1]
GT121 (1): SYNTR_1889 [QGU00483.1]
GTnc (2): SYNTR_1972 [QGU00566.1]; SYNTR_1345 [QGT99938.1]
CE4 (3): SYNTR_1148 [QGT99741.1]; SYNTR_0628 [QGT99221.1]; SYNTR_1149 [QGT99742.1]
CBM50 (2): SYNTR_2057 [QGU00651.1]; SYNTR_1379 [QGT99972.1]
CBM50+CBM50 (2): SYNTR_1534 [QGU00128.1]; SYNTR_2114 [QGU00708.1]
CBM54 (1): SYNTR_1724 [QGU00318.1]

The entry described above is Candidatus Syntrophocurvum alkaliphilum.